Pathway: Phenylalanine, tyrosine and tryptophan biosynthesis - Fischerella sp. NIES-3754
KEGG pathway fis00400
Organism: Fischerella sp. NIES-3754 (Prokaryotes > Bacteria > Cyanobacteriota > Fischerella)
The steps and any description are KEGG's general ones. This genome's genes are matched to them by orthology.
Class: Metabolism > Amino acid metabolism

Tryptophan biosynthesis, chorismate => tryptophan (module M00023, complete in this genome)
(1) Chorismate => Anthranilate. Chorismate + Ammonia <=> Anthranilate + Pyruvate + H2O (R00985, EC 4.1.3.27). Catalysed by anthranilate synthase component I: FIS3754_37810; anthranilate synthase component II: FIS3754_33020. Alternatively: Chorismate + L-Glutamine <=> Anthranilate + Pyruvate + L-Glutamate (R00986, EC 4.1.3.27). Catalysed by anthranilate synthase component I: FIS3754_37810; anthranilate synthase component II: FIS3754_33020.
(2) Anthranilate <=> N-(5-Phospho-D-ribosyl)anthranilate. N-(5-Phospho-D-ribosyl)anthranilate + Diphosphate <=> Anthranilate + 5-Phospho-alpha-D-ribose 1-diphosphate (R01073, EC 2.4.2.18). Catalysed by anthranilate phosphoribosyltransferase: FIS3754_20610.
(3) N-(5-Phospho-D-ribosyl)anthranilate <=> 1-(2-Carboxyphenylamino)-1-deoxy-D-ribulose 5-phosphate (R03509, EC 5.3.1.24). Catalysed by phosphoribosylanthranilate isomerase: FIS3754_06360.
(4) 1-(2-Carboxyphenylamino)-1-deoxy-D-ribulose 5-phosphate <=> Indoleglycerol phosphate. 1-(2-Carboxyphenylamino)-1-deoxy-D-ribulose 5-phosphate <=> Indoleglycerol phosphate + CO2 + H2O (R03508, EC 4.1.1.48). Catalysed by indole-3-glycerol phosphate synthase: FIS3754_32050.
(5) Indoleglycerol phosphate <=> L-Tryptophan. L-Serine + Indoleglycerol phosphate <=> L-Tryptophan + D-Glyceraldehyde 3-phosphate + H2O (R02722, EC 4.2.1.20). Catalysed by tryptophan synthase alpha chain: FIS3754_28230; tryptophan synthase beta chain: FIS3754_38480.

Shikimate pathway, phosphoenolpyruvate + erythrose-4P => chorismate (module M00022, partly present)
(1) Phosphoenolpyruvate + D-Erythrose 4-phosphate => 2-Dehydro-3-deoxy-D-arabino-heptonate 7-phosphate. Phosphoenolpyruvate + D-Erythrose 4-phosphate + H2O <=> 2-Dehydro-3-deoxy-D-arabino-heptonate 7-phosphate + Orthophosphate (R01826, EC 2.5.1.54). Catalysed by 3-deoxy-7-phosphoheptulonate synthase: FIS3754_49440, FIS3754_50070.
(2) 2-Dehydro-3-deoxy-D-arabino-heptonate 7-phosphate => 3-Dehydroquinate. 2-Dehydro-3-deoxy-D-arabino-heptonate 7-phosphate <=> 3-Dehydroquinate + Orthophosphate (R03083, EC 4.2.3.4). Catalysed by 3-dehydroquinate synthase: FIS3754_29660.
(3) 3-Dehydroquinate <=> 3-Dehydroshikimate. 3-Dehydroquinate <=> 3-Dehydroshikimate + H2O (R03084, EC 4.2.1.10). Catalysed by 3-dehydroquinate dehydratase II: FIS3754_24080.
(4) 3-Dehydroshikimate <=> Shikimate. Reaction R02413. No gene is listed for this step.
(5) Shikimate => Shikimate 3-phosphate. ATP + Shikimate <=> ADP + Shikimate 3-phosphate (R02412, EC 2.7.1.71). Catalysed by shikimate kinase: FIS3754_33030.
(6) Shikimate 3-phosphate <=> 5-O-(1-Carboxyvinyl)-3-phosphoshikimate. Phosphoenolpyruvate + Shikimate 3-phosphate <=> Orthophosphate + 5-O-(1-Carboxyvinyl)-3-phosphoshikimate (R03460, EC 2.5.1.19). Catalysed by 3-phosphoshikimate 1-carboxyvinyltransferase: FIS3754_08480.
(7) 5-O-(1-Carboxyvinyl)-3-phosphoshikimate => Chorismate. 5-O-(1-Carboxyvinyl)-3-phosphoshikimate <=> Chorismate + Orthophosphate (R01714, EC 4.2.3.5). Catalysed by chorismate synthase: FIS3754_32710.

Phenylalanine biosynthesis, chorismate => phenylpyruvate => phenylalanine (module M00024, partly present)
(1) Chorismate <=> Prephenate (R01715, EC 5.4.99.5). Catalysed by chorismate mutase: FIS3754_34060.
(2) Prephenate => Phenylpyruvate. Prephenate <=> Phenylpyruvate + H2O + CO2 (R01373, EC 4.2.1.51). Catalysed by prephenate dehydratase: FIS3754_02060.
(3) Phenylpyruvate <=> L-Phenylalanine. L-Phenylalanine + 2-Oxoglutarate <=> Phenylpyruvate + L-Glutamate (R00694, EC 2.6.1.1, 2.6.1.9). Catalysed by aspartate aminotransferase: FIS3754_30200; histidinol-phosphate aminotransferase: FIS3754_06120.

Further reactions
  3-(4-Hydroxyphenyl)pyruvate <=> L-Tyrosine. L-Tyrosine + 2-Oxoglutarate <=> 3-(4-Hydroxyphenyl)pyruvate + L-Glutamate (R00734, EC 2.6.1.1, 2.6.1.9). Catalysed by aspartate aminotransferase: FIS3754_30200; histidinol-phosphate aminotransferase: FIS3754_06120.
  L-Arogenate => L-Tyrosine. L-Arogenate + NADP+ <=> L-Tyrosine + CO2 + NADPH + H+ (R00733, EC 1.3.1.78). Catalysed by arogenate dehydrogenase (NADP+): FIS3754_49490.
  L-Arogenate => L-Phenylalanine. L-Arogenate <=> L-Phenylalanine + H2O + CO2 (R00691, EC 4.2.1.51). Catalysed by prephenate dehydratase: FIS3754_02060.
  Indoleglycerol phosphate <=> Indole. Indoleglycerol phosphate <=> Indole + D-Glyceraldehyde 3-phosphate (R02340, EC 4.2.1.20). Catalysed by tryptophan synthase alpha chain: FIS3754_28230; tryptophan synthase beta chain: FIS3754_38480.
  Indole => L-Tryptophan. L-Serine + Indole <=> L-Tryptophan + H2O (R00674, EC 4.2.1.20). Catalysed by tryptophan synthase alpha chain: FIS3754_28230; tryptophan synthase beta chain: FIS3754_38480.

Modules complete in this genome
  Tryptophan biosynthesis, chorismate => tryptophan (M00023)
